L-cysteine biosynthesis in Nocardiopsis aegyptia

Class: Amino-acid biosynthesis. Proteins placed by automatic annotation (unreviewed entries).

Sub-pathway: L-cysteine from L-homocysteine and L-serine
Step 1 of 2: cystathionine beta-synthase (EC 4.2.1.22). Genes: HNR10_002133 (A0A7Z0ELE2)
  L-homocysteine + L-serine = L,L-cystathionine + H2O [RHEA:10112]
